Succinyl-CoA degradation in Bos grunniens

Class: Ketone metabolism. Proteins placed by automatic annotation (unreviewed entries).

Sub-pathway: acetoacetyl-CoA from succinyl-CoA
Step 1 of 1: 3-oxoacid CoA-transferase (EC 2.8.3.5). Genes: OXCT2 (A0A8B9W3Z6)
  a 3-oxo acid + succinyl-CoA = a 3-oxoacyl-CoA + succinate [RHEA:24564]
Step 1 of 1: 3-oxoacid CoA-transferase (EC 2.8.3.5). Genes: OXCT1 (A0A8B9YMD0)
  a 3-oxo acid + succinyl-CoA = a 3-oxoacyl-CoA + succinate [RHEA:24564]
  acetoacetate + succinyl-CoA = acetoacetyl-CoA + succinate [RHEA:25480]
